Pathway: Phenazine biosynthesis - Methylobacterium oryzae
KEGG pathway mor00405
Organism: Methylobacterium oryzae (Prokaryotes > Bacteria > Alphaproteobacteria > Methylobacterium)
Genes are placed on KEGG's reference pathway by orthology. The organism may not use every step.
Class: Metabolism > Biosynthesis of other secondary metabolites

Reactions
- (5S,6S)-6-Amino-5-hydroxycyclohexa-1,3-diene-1-carboxylate <=> (1R,6S)-6-Amino-5-oxocyclohex-2-ene-1-carboxylate (R09707, EC 5.3.3.17). Catalysed by trans-2,3-dihydro-3-hydroxyanthranilate isomerase: phzF (MOC_1374).
- Chorismate => Anthranilate. Chorismate + L-Glutamine <=> Anthranilate + Pyruvate + L-Glutamate (R00986, EC 4.1.3.27). Catalysed by anthranilate synthase component I: trpE (MOC_3482); anthranilate synthase component II: MOC_3481.
